Thymidylate biosynthesis in Clostridium botulinum A ATCC 3502

Genome GCF_000063585.1 (Clostridia); 6 of 7 orthologous groups present.

- NrdD, Anaerobic ribonucleoside-triphosphate reductase (COG1328; EC 1.1.98.6): CBO_RS00640 (WP_011947950.1, 713 aa), CBO_RS17790 (WP_012099547.1, 498 aa)
  a ribonucleoside 5'-triphosphate + formate + H(+) = a 2'-deoxyribonucleoside 5'-triphosphate + CO2 + H2O
- Dut, dUTP pyrophosphatase (dUTPase) (COG0756; EC 3.6.1.23): CBO_RS06215 (WP_011948867.1, 208 aa)
  dUTP + H2O = dUMP + diphosphate + H(+)
- Dut2, Dimeric dUTPase (COG4508; EC 3.6.1.23): CBO_RS17835 (WP_012048418.1, 161 aa)
  dUTP + H2O = dUMP + diphosphate + H(+)
- ThyA, Thymidylate synthase (COG0207; EC 2.1.1.45): CBO_RS03975 (WP_011948477.1, 324 aa)
  dUMP + (6R)-5,10-methylene-5,6,7,8-tetrahydrofolate = 7,8-dihydrofolate + dTMP
- ThyX, Thymidylate synthase, FAD-dependent (COG1351; EC 2.1.1.148): CBO_RS17335 (WP_012099542.1, 250 aa)
  dUMP + (6R)-5,10-methylene-5,6,7,8-tetrahydrofolate + NADPH + H(+) = dTMP + (6S)-5,6,7,8-tetrahydrofolate + NADP(+)
- Tmk, Thymidylate kinase (COG0125; EC 2.7.4.9): CBO_RS00450 (WP_011947925.1, 231 aa)
  dTMP + ATP = dTDP + ADP
Not found in this genome: Dcd (COG0717)
